MapMan bin: Chromatin organisation > post-translational histone modification > histone acetylation > NuA4 histone acetyltransferase complex > module shared with NuA4/SWR1 complexes > component ARP4
Species: Acer truncatum
Database: MapMan bin assignment (PLAZA 5.0)
Identifier: 12.3.1.1.5.1
Parent bin: Chromatin organisation > post-translational histone modification > histone acetylation > NuA4 histone acetyltransferase complex > module shared with NuA4/SWR1 complexes

Genes assigned to this bin (1):
- Atru.chr9.786
